Sphingolipid metabolism - Bos mutus (wild yak)
KEGG pathway bom00600
Organism: Bos mutus (wild yak) (Eukaryotes > Animals > Mammals > Artiodactyla)
Derived from the reference map by orthology, which does not show that the pathway is active here.
Class: Metabolism > Lipid metabolism

## Sphingosine biosynthesis (module M00099, complete in this genome)
1. Palmitoyl-CoA => 3-Dehydrosphinganine. Palmitoyl-CoA + L-Serine <=> 3-Dehydrosphinganine + CoA + CO2 (R01281, EC 2.3.1.50). Catalysed by serine palmitoyltransferase: SPTLC3 (102266630), SPTLC1 (102270429), SPTLC2 (102273673).
2. 3-Dehydrosphinganine => Sphinganine. Sphinganine + NADP+ <=> 3-Dehydrosphinganine + NADPH + H+ (R02978, EC 1.1.1.102). Catalysed by 3-dehydrosphinganine reductase: KDSR (102269137).
3. Sphinganine => Dihydroceramide. Acyl-CoA + Sphinganine <=> CoA + Dihydroceramide (R06517, EC 2.3.1.291, 2.3.1.297, 2.3.1.298, 2.3.1.299). Catalysed by sphingoid base N-stearoyltransferase: CERS1 (102269743); sphingoid base N-palmitoyltransferase: CERS5 (102271413), CERS6 (102282095); very-long-chain ceramide synthase: CERS2 (102264858), CERS4 (102275684); very-long-chain ceramide synthase / ultra-long-chain ceramide synthase: CERS3 (102282323).
4. Dihydroceramide => N-Acylsphingosine. Dihydroceramide + 2 Ferrocytochrome b5 + Oxygen + 2 H+ <=> N-Acylsphingosine + 2 Ferricytochrome b5 + 2 H2O (R06519, EC 1.14.19.17). Catalysed by sphingolipid 4-desaturase/C4-monooxygenase: DEGS2 (102267014), DEGS1 (102270794).
5. N-Acylsphingosine => Sphingosine. N-Acylsphingosine + H2O <=> Fatty acid + Sphingosine (R01494, EC 3.5.1.23). Catalysed by alkaline ceramidase: ACER1 (102278175), ACER2 (102279101); acid ceramidase: ASAH1 (102285015); neutral ceramidase: ASAH2 (102269704), ASAH2B (102280046).

## Lactosylceramide biosynthesis (module M00066, complete in this genome)
1. N-Acylsphingosine => Glucosylceramide. UDP-glucose + N-Acylsphingosine <=> UDP + Glucosylceramide (R01497, EC 2.4.1.80). Catalysed by ceramide glucosyltransferase: UGCG (102270731).
2. Glucosylceramide => Lactosylceramide. Glucosylceramide + UDP-alpha-D-galactose <=> Lactosylceramide + UDP (R03354, EC 2.4.1.274). Catalysed by beta-1,4-galactosyltransferase 6: B4GALT6 (102267802); beta-1,4-galactosyltransferase 5: B4GALT5 (102279000).

## Sphingosine degradation (module M00100, complete in this genome)
1. Sphingosine => Sphingosine 1-phosphate. Sphingosine + ATP <=> Sphingosine 1-phosphate + ADP (R01926, EC 2.7.1.91). Catalysed by sphingosine kinase: SPHK2 (102284142), SPHK1 (102285123).
2. Sphingosine 1-phosphate => Ethanolamine phosphate. Sphingosine 1-phosphate <=> Ethanolamine phosphate + Hexadecenal (R06516, EC 4.1.2.27). Catalysed by sphinganine-1-phosphate aldolase: SGPL1 (102282135).

## Sulfoglycolipids biosynthesis, ceramide/1-alkyl-2-acylglycerol => sulfatide/seminolipid (module M00067, complete in this genome)
1. N-Acylsphingosine => Galactosylceramide. UDP-alpha-D-galactose + N-Acylsphingosine <=> UDP + Galactosylceramide (R01500, EC 2.4.1.47). Catalysed by ceramide galactosyltransferase: UGT8 (102269259).
2. Galactosylceramide => Sulfatide. 3'-Phosphoadenylyl sulfate + Galactosylceramide <=> Adenosine 3',5'-bisphosphate + Sulfatide (R04017, EC 2.8.2.11). Catalysed by galactosylceramide sulfotransferase: GAL3ST1 (102276313).
3. New starting compound: 1-Alkyl-2-acylglycerol => Galactosyl-1-alkyl-2-acylglycerol. 1-Alkyl-2-acylglycerol + UDP-alpha-D-galactose <=> Galactosyl-1-alkyl-2-acylglycerol + UDP (R10804, EC 2.4.1.47). Catalysed by ceramide galactosyltransferase: UGT8.
4. Galactosyl-1-alkyl-2-acylglycerol => Seminolipid. 3'-Phosphoadenylyl sulfate + Galactosyl-1-alkyl-2-acylglycerol <=> Adenosine 3',5'-bisphosphate + Seminolipid (R10805, EC 2.8.2.11). Catalysed by galactosylceramide sulfotransferase: GAL3ST1.

## Further reactions
* Dihydroceramide => Sphinganine. Dihydroceramide + H2O <=> Fatty acid + Sphinganine (R06518, EC 3.5.1.23). Catalysed by dihydroceramidase: ACER3 (102264540); acid ceramidase: ASAH1; neutral ceramidase: ASAH2, ASAH2B.
* Sphinganine => Sphinganine 1-phosphate. ATP + Sphinganine <=> ADP + Sphinganine 1-phosphate (R02976, EC 2.7.1.91). Catalysed by sphingosine kinase: SPHK2, SPHK1.
* Sphinganine 1-phosphate => Ethanolamine phosphate. Sphinganine 1-phosphate <=> Ethanolamine phosphate + Hexadecanal (R02464, EC 4.1.2.27). Catalysed by sphinganine-1-phosphate aldolase: SGPL1.
* Sphinganine 1-phosphate => Sphinganine. Sphinganine 1-phosphate + H2O <=> Sphinganine + Orthophosphate (R06520, EC 3.1.3.4). Catalysed by phospholipid phosphatase: PLPP3 (102270713), PLPP2 (102277289), PLPP1 (102278931), 138988516; sphingosine-1-phosphate phosphatase 1: SGPP1 (102277496); sphingosine-1-phosphate phosphotase 2: SGPP2 (102286517).
* Phytoceramide => Phytosphingosine. Phytoceramide + H2O <=> Fatty acid + Phytosphingosine (R06528, EC 3.5.1.23). Catalysed by acid ceramidase: ASAH1; neutral ceramidase: ASAH2, ASAH2B.
* N-Acylsphingosine => Ceramide 1-phosphate. ATP + N-Acylsphingosine <=> ADP + Ceramide 1-phosphate (R01495, EC 2.7.1.138). Catalysed by ceramide kinase: CERK (102267143).
* Ceramide 1-phosphate => N-Acylsphingosine. Ceramide 1-phosphate + H2O <=> N-Acylsphingosine + Orthophosphate (R06522, EC 3.1.3.4). Catalysed by phospholipid phosphatase: PLPP3, PLPP2, PLPP1, 138988516; sphingosine-1-phosphate phosphatase 1: SGPP1; sphingosine-1-phosphate phosphotase 2: SGPP2.
* Galactosylceramide => N-Acylsphingosine. Galactosylceramide + H2O <=> D-Galactose + N-Acylsphingosine (R03617, EC 3.2.1.46). Catalysed by galactosylceramidase: GALC (102281426).
* Sphingomyelin => N-Acylsphingosine. Sphingomyelin + H2O <=> N-Acylsphingosine + Choline phosphate (R02541, EC 3.1.4.12). Catalysed by sphingomyelin phosphodiesterase: SMPD1 (102284273); sphingomyelin phosphodiesterase 2: SMPD2 (102272896); sphingomyelin phosphodiesterase 3: SMPD3 (102285822); sphingomyelin phosphodiesterase 4: SMPD4 (102279104); ectonucleotide pyrophosphatase/phosphodiesterase family member 7: 102274618, ENPP7 (102274996).
* N-Acylsphingosine <=> Sphingomyelin. N-Acylsphingosine + Phosphatidylcholine <=> Sphingomyelin + 1,2-Diacyl-sn-glycerol (R08969, EC 2.7.8.27). Catalysed by sphingomyelin synthase / ceramide phosphoethanolamine synthase / phosphatidylethanolamine phospholipase C: SGMS2 (102268543), SGMS1 (102269418).
* N-Acylsphingosine => Ceramide phosphoethanolamine. Phosphatidylethanolamine + N-Acylsphingosine <=> Ceramide phosphoethanolamine + 1,2-Diacyl-sn-glycerol (R13541, EC 2.7.8.48). Catalysed by sphingomyelin synthase / ceramide phosphoethanolamine synthase / phosphatidylethanolamine phospholipase C: SGMS2, SGMS1; ceramide phosphoethanolamine synthase / phosphatidylethanolamine phospholipase C: SAMD8 (102281962).
* Digalactosylceramide => Galactosylceramide. Digalactosylceramide + H2O <=> Galactosylceramide + D-Galactose (R04019, EC 3.2.1.22). Catalysed by alpha-galactosidase: GLA (102284993).
* Sulfatide => Galactosylceramide. Sulfatide + H2O <=> Galactosylceramide + Sulfate (R04856, EC 3.1.6.8). Catalysed by arylsulfatase A: ARSA (102269852).
* Digalactosylceramide => Digalactosylceramide sulfate. 3'-Phosphoadenylyl sulfate + Digalactosylceramide <=> Adenosine 3',5'-bisphosphate + Digalactosylceramide sulfate (R05105, EC 2.8.2.11). Catalysed by galactosylceramide sulfotransferase: GAL3ST1.
* Sphingosine => N-Acylsphingosine. Acyl-CoA + Sphingosine <=> CoA + N-Acylsphingosine (R01496, EC 2.3.1.291, 2.3.1.297, 2.3.1.298, 2.3.1.299). Catalysed by sphingoid base N-stearoyltransferase: CERS1; sphingoid base N-palmitoyltransferase: CERS5, CERS6; very-long-chain ceramide synthase: CERS2, CERS4; very-long-chain ceramide synthase / ultra-long-chain ceramide synthase: CERS3.
* Sphingosine => Psychosine. UDP-alpha-D-galactose + Sphingosine <=> UDP + Psychosine (R01928, EC 2.4.1.47). Catalysed by ceramide galactosyltransferase: UGT8.
* Psychosine => Sphingosine. Psychosine + H2O <=> D-Galactose + Sphingosine (R13179, EC 3.2.1.46). Catalysed by galactosylceramidase: GALC.
* Glucosylceramide => N-Acylsphingosine. Glucosylceramide + H2O <=> D-Glucose + N-Acylsphingosine (R01498, EC 3.2.1.45). Catalysed by glucosylceramidase: GBA1 (102268713); non-lysosomal glucosylceramidase: GBA2 (102277031).
* Lactosylceramide => Glucosylceramide. Lactosylceramide + H2O <=> Glucosylceramide + D-Galactose (R03355, EC 3.2.1.23). Catalysed by beta-galactosidase: GLB1 (102285166).
* Lactosylceramide => Lactosylceramide sulfate. 3'-Phosphoadenylyl sulfate + Lactosylceramide <=> Adenosine 3',5'-bisphosphate + Lactosylceramide sulfate (R12960, EC 2.8.2.11). Catalysed by galactosylceramide sulfotransferase: GAL3ST1.
* Lactosylceramide sulfate => Lactosylceramide. Lactosylceramide sulfate + H2O <=> Lactosylceramide + Sulfate (R12961, EC 3.1.6.8). Catalysed by arylsulfatase A: ARSA.
* Lactosylceramide sulfate => Gangliotriaosylceramide-II3 sulfate. UDP-N-acetyl-D-galactosamine + Lactosylceramide sulfate <=> UDP + Gangliotriaosylceramide-II3 sulfate (R12962, EC 2.4.1.92). Catalysed by (N-Acetylneuraminyl)-galactosylglucosylceramide N-acetylgalactosaminyltransferase: B4GALNT1 (102280706).
* Gangliotriaosylceramide-II3 sulfate => Lactosylceramide sulfate. Gangliotriaosylceramide-II3 sulfate + H2O <=> Lactosylceramide sulfate + N-Acetyl-D-galactosamine (R12963, EC 3.2.1.52). Catalysed by hexosaminidase: HEXB (102278249), 102280793, HEXA (102284454).
* Sphingosine 1-phosphate => Sphingosine. Sphingosine 1-phosphate + H2O <=> Sphingosine + Orthophosphate (R06521, EC 3.1.3.4). Catalysed by phospholipid phosphatase: PLPP3, PLPP2, PLPP1, 138988516; sphingosine-1-phosphate phosphatase 1: SGPP1; sphingosine-1-phosphate phosphotase 2: SGPP2.
* GM4 => Galactosylceramide. Galactosylceramide + N-Acetylneuraminate <=> GM4 + H2O (R04018, EC 3.2.1.18). Catalysed by sialidase-1: NEU1 (102279438); sialidase-2/3/4: NEU2 (102271427), NEU4 (102275635), NEU3 (102283895).
* Globoside => alpha-D-Galactosyl-(1->4)-beta-D-galactosyl-(1->4)-beta-D-glucosyl-(1<->1)-ceramide. alpha-D-Galactosyl-(1->4)-beta-D-galactosyl-(1->4)-beta-D-glucosyl-(1<->1)-ceramide + N-Acetyl-D-galactosamine <=> Globoside + H2O (R04184, EC 3.2.1.52). Catalysed by hexosaminidase: HEXB, 102280793, HEXA.
* alpha-D-Galactosyl-(1->4)-beta-D-galactosyl-(1->4)-beta-D-glucosyl-(1<->1)-ceramide => Lactosylceramide. alpha-D-Galactosyl-(1->4)-beta-D-galactosyl-(1->4)-beta-D-glucosyl-(1<->1)-ceramide + H2O <=> D-Galactose + Lactosylceramide (R03618, EC 3.2.1.22). Catalysed by alpha-galactosidase: GLA.
* D-Galactosyl-N-acetyl-D-galactosaminyl-(N-acetylneuraminyl)-D-galactosyl-D-glucosylceramide => N-Acetyl-D-galactosaminyl-(N-acetylneuraminyl)-D-galactosyl-D-glucosylceramide. D-Galactosyl-N-acetyl-D-galactosaminyl-(N-acetylneuraminyl)-D-galactosyl-D-glucosylceramide + H2O <=> N-Acetyl-D-galactosaminyl-(N-acetylneuraminyl)-D-galactosyl-D-glucosylceramide + D-Galactose (R04633, EC 3.2.1.23). Catalysed by beta-galactosidase: GLB1.
* N-Acetyl-D-galactosaminyl-(N-acetylneuraminyl)-D-galactosyl-D-glucosylceramide => GM3. N-Acetyl-D-galactosaminyl-(N-acetylneuraminyl)-D-galactosyl-D-glucosylceramide + H2O <=> GM3 + N-Acetyl-D-galactosamine (R04586, EC 3.2.1.52). Catalysed by hexosaminidase: HEXB, 102280793, HEXA.
* GM3 => Lactosylceramide. Lactosylceramide + N-Acetylneuraminate <=> GM3 + H2O (R03491, EC 3.2.1.18). Catalysed by sialidase-1: NEU1; sialidase-2/3/4: NEU2, NEU4, NEU3.
* GA1 => GA2. GA1 + H2O <=> GA2 + D-Galactose (R05112, EC 3.2.1.23). Catalysed by beta-galactosidase: GLB1.
* GA2 => Lactosylceramide. GA2 + H2O <=> Lactosylceramide + N-Acetyl-D-galactosamine (R03492, EC 3.2.1.52). Catalysed by hexosaminidase: HEXB, 102280793, HEXA.
* D-Glucosylsphingosine => Sphingosine. D-Glucosylsphingosine + H2O <=> D-Glucose + Sphingosine (R13178, EC 3.2.1.45). Catalysed by glucosylceramidase: GBA1; non-lysosomal glucosylceramidase: GBA2.

## Other genes on the map
* PSAPL1 (102282499): prosaposin-like 1 [K12382]
* PSAP (102287579): prosaposin [K12382]
* GM2A (102276842): GM2 ganglioside activator [K12383]

## Modules complete in this genome
* Lactosylceramide biosynthesis (M00066)
* Sphingosine biosynthesis (M00099)
* Sphingosine degradation (M00100)
* Sulfoglycolipids biosynthesis, ceramide/1-alkyl-2-acylglycerol => sulfatide/seminolipid (M00067)
* Ceramide biosynthesis (M00094)
